Glycolysis in Planctopirus ephydatiae

Class: Carbohydrate degradation. Proteins placed by automatic annotation (unreviewed entries).

Sub-pathway: D-glyceraldehyde 3-phosphate and glycerone phosphate from D-glucose
Step 2 of 4: glucose-6-phosphate isomerase (EC 5.3.1.9). Genes: pgi (Spb1_05590, A0A518GJC5)
  alpha-D-glucose 6-phosphate = beta-D-fructose 6-phosphate [RHEA:11816]
Step 3 of 4: diphosphate--fructose-6-phosphate 1-phosphotransferase (EC 2.7.1.90). Genes: pfp_1 (Spb1_08320, A0A518GK20), pfp_2 (Spb1_33820, A0A518GS62)
  beta-D-fructose 6-phosphate + diphosphate = beta-D-fructose 1,6-bisphosphate + phosphate + H(+) [RHEA:13613]
Step 4 of 4: fructose-bisphosphate aldolase (EC 4.1.2.13). Genes: fba (Spb1_29310, A0A518GQY3)
  beta-D-fructose 1,6-bisphosphate = D-glyceraldehyde 3-phosphate + dihydroxyacetone phosphate [RHEA:14729]

Sub-pathway: D-glyceraldehyde 3-phosphate from glycerone phosphate
Step 1 of 1: triose-phosphate isomerase (EC 5.3.1.1). Genes: tpiA (Spb1_28690, A0A518GQP0)
  D-glyceraldehyde 3-phosphate = dihydroxyacetone phosphate [RHEA:18585]

Sub-pathway: pyruvate from D-glyceraldehyde 3-phosphate
Step 2 of 5: phosphoglycerate kinase (EC 2.7.2.3). Genes: pgk (Spb1_19100, A0A518GMW1)
  (2R)-3-phosphoglycerate + ATP = (2R)-3-phospho-glyceroyl phosphate + ADP [RHEA:14801]
Step 4 of 5: phosphopyruvate hydratase (EC 4.2.1.11). Genes: eno (Spb1_33760, A0A518GS66)
  (2R)-2-phosphoglycerate = phosphoenolpyruvate + H2O [RHEA:10164]
Step 5 of 5: pyruvate kinase (EC 2.7.1.40). Genes: pyk (Spb1_39950, A0A518GTY3)
  pyruvate + ATP = phosphoenolpyruvate + ADP + H(+) [RHEA:18157]

Not placed at a step:
Other members. Genes: pfkA (Spb1_34390, A0A518GSD0)
